A KEGG organism pathway
Organism: Legionella jordanis (Prokaryotes > Bacteria > other Gammaproteobacteria > Legionella)
Genes are placed on KEGG's reference pathway by orthology. The organism may not use every step.

[Reactions]
UDP-N-acetyl-alpha-D-glucosamine => UDP-N-acetyl-3-(1-carboxyvinyl)-D-glucosamine. Phosphoenolpyruvate + UDP-N-acetyl-alpha-D-glucosamine <=> UDP-N-acetyl-3-(1-carboxyvinyl)-D-glucosamine + Orthophosphate (R00660, EC 2.5.1.7). Catalysed by UDP-N-acetylglucosamine 1-carboxyvinyltransferase: murA (NCTC11533_01064).
UDP-N-acetyl-3-(1-carboxyvinyl)-D-glucosamine => UDP-N-acetylmuramate. UDP-N-acetylmuramate + NAD+ <=> UDP-N-acetyl-3-(1-carboxyvinyl)-D-glucosamine + NADH + H+ (R03191, EC 1.3.1.98). Catalysed by UDP-N-acetylmuramate dehydrogenase: murB (NCTC11533_02577).
UDP-N-acetylmuramate => UDP-N-acetylmuramoyl-L-alanine. ATP + UDP-N-acetylmuramate + L-Alanine <=> ADP + Orthophosphate + UDP-N-acetylmuramoyl-L-alanine (R03193, EC 6.3.2.8). Catalysed by UDP-N-acetylmuramate--alanine ligase: murC (NCTC11533_02578).
UDP-N-acetylmuramoyl-L-alanine => UDP-N-acetylmuramoyl-L-alanyl-D-glutamate. ATP + UDP-N-acetylmuramoyl-L-alanine + D-Glutamate <=> ADP + Orthophosphate + UDP-N-acetylmuramoyl-L-alanyl-D-glutamate (R02783, EC 6.3.2.9). Catalysed by UDP-N-acetylmuramoylalanine--D-glutamate ligase: murD (NCTC11533_02580).
UDP-N-acetylmuramoyl-L-alanyl-gamma-D-glutamyl-L-lysine + D-Alanyl-D-alanine => UDPMurNAc(oyl-L-Ala-D-gamma-Glu-L-Lys-D-Ala-D-Ala). ATP + UDP-N-acetylmuramoyl-L-alanyl-gamma-D-glutamyl-L-lysine + D-Alanyl-D-alanine <=> ADP + Orthophosphate + UDPMurNAc(oyl-L-Ala-D-gamma-Glu-L-Lys-D-Ala-D-Ala) (R04573, EC 6.3.2.10). Catalysed by UDP-N-acetylmuramoyl-tripeptide--D-alanyl-D-alanine ligase: murF (NCTC11533_02582).
UDPMurNAc(oyl-L-Ala-D-gamma-Glu-L-Lys-D-Ala-D-Ala) + di-trans,poly-cis-Undecaprenyl phosphate => MurAc(oyl-L-Ala-D-gamma-Glu-L-Lys-D-Ala-D-Ala)-diphospho-undecaprenol. UDPMurNAc(oyl-L-Ala-D-gamma-Glu-L-Lys-D-Ala-D-Ala) + di-trans,poly-cis-Undecaprenyl phosphate <=> UMP + MurAc(oyl-L-Ala-D-gamma-Glu-L-Lys-D-Ala-D-Ala)-diphospho-undecaprenol (R05629, EC 2.7.8.13). Catalysed by phospho-N-acetylmuramoyl-pentapeptide-transferase: mraY (NCTC11533_02581).
MurAc(oyl-L-Ala-D-gamma-Glu-L-Lys-D-Ala-D-Ala)-diphospho-undecaprenol => Undecaprenyl-diphospho-N-acetylmuramoyl-(N-acetylglucosamine)-L-alanyl-gamma-D-glutamyl-L-lysyl-D-alanyl-D-alanine. MurAc(oyl-L-Ala-D-gamma-Glu-L-Lys-D-Ala-D-Ala)-diphospho-undecaprenol + UDP-N-acetyl-alpha-D-glucosamine <=> Undecaprenyl-diphospho-N-acetylmuramoyl-(N-acetylglucosamine)-L-alanyl-gamma-D-glutamyl-L-lysyl-D-alanyl-D-alanine + UDP (R05662, EC 2.4.1.227). Catalysed by UDP-N-acetylglucosamine--N-acetylmuramyl-(pentapeptide) pyrophosphoryl-undecaprenol N-acetylglucosamine transferase: murG (NCTC11533_01885).
UDP-N-acetylmuramoyl-L-alanyl-D-glutamate => UDP-N-acetylmuramoyl-L-alanyl-gamma-D-glutamyl-meso-2,6-diaminopimelate. ATP + UDP-N-acetylmuramoyl-L-alanyl-D-glutamate + meso-2,6-Diaminoheptanedioate <=> ADP + Orthophosphate + UDP-N-acetylmuramoyl-L-alanyl-gamma-D-glutamyl-meso-2,6-diaminopimelate (R02788, EC 6.3.2.13). Catalysed by UDP-N-acetylmuramoyl-L-alanyl-D-glutamate--2,6-diaminopimelate ligase: murE (NCTC11533_00944).
UDP-N-acetylmuramoyl-L-alanyl-gamma-D-glutamyl-meso-2,6-diaminopimelate + D-Alanyl-D-alanine => UDP-N-acetylmuramoyl-L-alanyl-D-glutamyl-6-carboxy-L-lysyl-D-alanyl-D-alanine. ATP + UDP-N-acetylmuramoyl-L-alanyl-gamma-D-glutamyl-meso-2,6-diaminopimelate + D-Alanyl-D-alanine <=> ADP + Orthophosphate + UDP-N-acetylmuramoyl-L-alanyl-D-glutamyl-6-carboxy-L-lysyl-D-alanyl-D-alanine (R04617, EC 6.3.2.10). Catalysed by UDP-N-acetylmuramoyl-tripeptide--D-alanyl-D-alanine ligase: murF.
UDP-N-acetylmuramoyl-L-alanyl-D-glutamyl-6-carboxy-L-lysyl-D-alanyl-D-alanine + di-trans,poly-cis-Undecaprenyl phosphate => Undecaprenyl-diphospho-N-acetylmuramoyl-L-alanyl-D-glutamyl-meso-2,6-diaminopimeloyl-D-alanyl-D-alanine. UDP-N-acetylmuramoyl-L-alanyl-D-glutamyl-6-carboxy-L-lysyl-D-alanyl-D-alanine + di-trans,poly-cis-Undecaprenyl phosphate <=> UMP + Undecaprenyl-diphospho-N-acetylmuramoyl-L-alanyl-D-glutamyl-meso-2,6-diaminopimeloyl-D-alanyl-D-alanine (R05630, EC 2.7.8.13). Catalysed by phospho-N-acetylmuramoyl-pentapeptide-transferase: mraY.
Undecaprenyl-diphospho-N-acetylmuramoyl-L-alanyl-D-glutamyl-meso-2,6-diaminopimeloyl-D-alanyl-D-alanine => Undecaprenyl-diphospho-N-acetylmuramoyl-(N-acetylglucosamine)-L-alanyl-D-glutamyl-meso-2,6-diaminopimeloyl-D-alanyl-D-alanine. Undecaprenyl-diphospho-N-acetylmuramoyl-L-alanyl-D-glutamyl-meso-2,6-diaminopimeloyl-D-alanyl-D-alanine + UDP-N-acetyl-alpha-D-glucosamine <=> Undecaprenyl-diphospho-N-acetylmuramoyl-(N-acetylglucosamine)-L-alanyl-D-glutamyl-meso-2,6-diaminopimeloyl-D-alanyl-D-alanine + UDP (R05032, EC 2.4.1.227). Catalysed by UDP-N-acetylglucosamine--N-acetylmuramyl-(pentapeptide) pyrophosphoryl-undecaprenol N-acetylglucosamine transferase: murG.
UDP-N-acetyl-3-(1-carboxyvinyl)-D-glucosamine => UDP-N-acetylmuramate. UDP-N-acetylmuramate + NADP+ <=> UDP-N-acetyl-3-(1-carboxyvinyl)-D-glucosamine + NADPH + H+ (R03192, EC 1.3.1.98). Catalysed by UDP-N-acetylmuramate dehydrogenase: murB.
D-Alanine <=> D-Alanyl-D-alanine. ATP + 2 D-Alanine <=> ADP + Orthophosphate + D-Alanyl-D-alanine (R01150, EC 6.3.2.4). Catalysed by D-alanine-D-alanine ligase: ddlA (NCTC11533_02576).
trans,trans-Farnesyl diphosphate => di-trans,poly-cis-Undecaprenyl diphosphate. trans,trans-Farnesyl diphosphate + 8 Isopentenyl diphosphate <=> di-trans,poly-cis-Undecaprenyl diphosphate + 8 Diphosphate (R06447, EC 2.5.1.31). Catalysed by undecaprenyl diphosphate synthase: uppS (NCTC11533_00476).

[Other genes on the map]
mrcA (NCTC11533_00963): penicillin binding protein 1A [K05366; EC 2.4.99.28, 3.4.16.4]
pbpD (NCTC11533_01432): penicillin binding protein 1C, peptidoglycan biosynthesis [K05367; EC 2.4.99.28]
ftsW (NCTC11533_02579): cell division protein ftsW [K03588; EC 2.4.99.28]
mrdB (NCTC11533_01298): rod shape determining protein RodA [K05837; EC 2.4.99.28]
mrdA (NCTC11533_01299): penicillin-binding protein 2 [K05515; EC 3.4.16.4]
ftsI (NCTC11533_00942): cell division protein FtsI [K03587; EC 3.4.16.4]
dacA (NCTC11533_01438): D-alanyl-D-alanine carboxypeptidase (penicillin-binding protein 5) [K07258; EC 3.4.16.4]
dacB_1 (NCTC11533_01203): D-Ala-D-Ala carboxypeptidase [K07259; EC 3.4.16.4, 3.4.21.-]
dacB_2 (NCTC11533_02557): D-alanyl-D-alanine carboxypeptidase [K07259; EC 3.4.16.4, 3.4.21.-]

Name of this pathway: Peptidoglycan biosynthesis - Legionella jordanis
KEGG pathway ljr00550
Class: Metabolism > Glycan biosynthesis and metabolism
